Cell cycle - Caulobacter - Commensalibacter melissae ESL0284
KEGG pathway comm04112
Organism: Commensalibacter melissae ESL0284 (Prokaryotes > Bacteria > Alphaproteobacteria > Commensalibacter)
Projected from a reference pathway through KEGG orthologs, so not all of it need apply to this organism.
Class: Cellular Processes > Cell growth and death

Cell cycle progression of Caulobacter crescentus is implemented by an elaborate transcriptional regulatory network. During the life cycle, Caulobacter divides asymmetrically producing two distinct cell types with specialized development programs. The sessile stalked cell immediately initiates a new round of division cycle, whereas the motile swarmer cell remains in the G1 phase for a defined interval before differentiating into the stalked cell and entering into the S phase. The division process is centered around three master regulator proteins, DnaA, GcrA, and CtrA. DnaA and GcrA together drive the synthesis of proteins needed to complete DNA replication. CtrA controls the transcription of a diverse group of genes, which are required for essential morphological, metabolic, and cell cycle events.

Interactions and regulation (reference wiring, genes placed by orthology)
* Key: -> activation, -| inhibition, => induced expression, =| repressed expression, --- binding, -+- dissociation, ..> indirect effect, -/- lost interaction, ... state change.
* dnaA => GN303_08690 [dnaB]
* GN303_04000 [lon] -| GN303_06640 [ccrM]
* the complex of GN303_01130 [clpP]/GN303_03990 [clpP] + clpX -| GN303_08150 [ctrA]
* the complex of GN303_01130 [clpP]/GN303_03990 [clpP] + clpX -| GN303_06385 [cpdR]
* GN303_08150 [ctrA] => GN303_07180 [ftsQ]; ftsZ; ftsA; GN303_07155 [ftsW]; murG; GN303_06640 [ccrM]

Genes
* GN303_04000: endopeptidase La [K01338; EC 3.4.21.53]
* GN303_01130: ATP-dependent Clp protease proteolytic subunit [K01358; EC 3.4.21.92]
* GN303_03990: ATP-dependent Clp protease proteolytic subunit [K01358; EC 3.4.21.92]
* dnaA (GN303_04360): chromosomal replication initiator protein DnaA [K02313]
* GN303_08690: replicative DNA helicase [K02314; EC 5.6.2.3]
* murG (GN303_07160): undecaprenyldiphospho-muramoylpentapeptide beta-N-acetylglucosaminyltransferase [K02563; EC 2.4.1.227]
* ftsZ (GN303_07190): cell division protein FtsZ [K03531]
* clpX (GN303_03995): ATP-dependent Clp protease ATP-binding subunit ClpX [K03544]
* GN303_07155: cell division protein FtsW [K03588; EC 2.4.99.28]
* GN303_07180: FtsQ-type POTRA domain-containing protein [K03589]
* ftsA (GN303_07185): cell division protein FtsA [K03590]
* rseP (GN303_05370): RIP metalloprotease RseP [K11749; EC 3.4.24.-]
* GN303_06640: site-specific DNA-methyltransferase [K13581; EC 2.1.1.72]
* GN303_08150: response regulator [K13584]
* GN303_06385: response regulator [K13589]
